Menaquinone biosynthesis in Altericroceibacterium indicum

Class: Quinol/quinone metabolism. Proteins placed by automatic annotation (unreviewed entries).

Sub-pathway: menaquinol from 1,4-dihydroxy-2-naphthoate
Step 2 of 2: demethylmenaquinone methyltransferase (EC 2.1.1.163); 2-methoxy-6-polyprenyl-1,4-benzoquinol methylase (EC 2.1.1.201). Genes: ubiE (GRI39_11375, A0A845ADL1)
  a 2-demethylmenaquinol + S-adenosyl-L-methionine = a menaquinol + S-adenosyl-L-homocysteine + H(+) [RHEA:42640]
  a 2-methoxy-6-(all-trans-polyprenyl)benzene-1,4-diol + S-adenosyl-L-methionine = a 5-methoxy-2-methyl-3-(all-trans-polyprenyl)benzene-1,4-diol + S-adenosyl-L-homocysteine + H(+) [RHEA:28286]
